EMBL GEMs Asticcacaulis excentricus CB 48, a genome-scale metabolic model of Asticcacaulis excentricus CB 48: subsystems with one or two reactions
The model file names no subsystems; reactions are grouped by the subsystem or pathway that their identifiers have in BiGG, VMH, KEGG or MetaCyc, so a group may be only a fragment of its pathway.

- Coenzyme A + 3-Oxoadipyl-CoA → Acetyl-CoA + Succinyl-CoA in the cytosol. 3-oxoadipyl-CoA thiolase (EC 2.3.1.174), encoded by WP_041658877.1.
Subsystem: Benzoate degradation

- 4-Aminobutanal + H2O + Nicotinamide adenine dinucleotide phosphate → 4-Aminobutanoate + 2 H+ + Nicotinamide adenine dinucleotide phosphate - reduced in the cytosol. 4-Aminobutyraldehyde:NAD+ oxidoreductase (EC 1.2.1.3), encoded by WP_013479241.1.
Subsystem: Urea cycle and metabolism of amino groups

- ATP + Coenzyme A + Propionate (n-C3:0) → AMP + Propanoyl-CoA + Diphosphate in the cytosol. Acetyl-CoA synthase (propionate) (EC 6.2.1.17), encoded by WP_013479630.1.
Subsystem: Propanoate metabolism

- AMP + Inorganic triphosphate ⇌ ADP + Diphosphate in the cytosol. Adenylate kinase (Inorganic triphosphate) (EC 2.7.4.3), encoded by WP_013478479.1.
- ATP + Ammonium + UTP → ADP + CTP + 2 H+ + Phosphate in the cytosol. CTP synthase  NH3 (EC 6.3.4.2), encoded by WP_041659555.1.
Subsystem: Nucleotide Metabolism

- DAMP + DATP ⇌ 2 DADP in the cytosol. Adenylate kinase (d form), encoded by WP_013478479.1.
- ATP + H+ + Sulfate → Adenosine 5'-phosphosulfate + Diphosphate in the cytosol. Sulfate adenylyltransferase (EC 2.7.7.4), encoded by WP_013479769.1 and WP_013479770.1.
Subsystem: Nucleotides

- 5-amino-1-(5-phospho-D-ribosyl)imidazole + H2O → 4-Amino-5-hydroxymethyl-2-methylpyrimidine + Glycolaldehyde + 0.5 O2 + Phosphate in the cytosol. 4 amino 5 hydroxymethyl 2 methylpyrimidine synthetase, encoded by WP_013478520.1.
Subsystem: Coenzymes and prosthetic groups

- 5-amino-1-(5-phospho-D-ribosyl)imidazole + ATP + CO2 + H2O → 5-amino-1-(5-phospho-D-ribosyl)imidazole-4-carboxylate + ADP + 2 H+ + Phosphate in the cytosol. Phosphoribosylaminoimidazole carboxylase  ATP dependent, encoded by WP_013480015.1 and WP_013480016.1.
Subsystem: Purine metabolism (De novo)

- Nicotinamide adenine dinucleotide + Dihydrolipoamide → H+ + Nicotinamide adenine dinucleotide - reduced + Lipoamide in the cytosol. Pyruvate dehydrogenase (dihydrolipoamide dehydrogenase) reversible (EC 1.8.1.4), encoded by WP_013477776.1 or WP_013480379.1.
- 2-Oxoglutarate + H+ + Lipoamide ⇌ CO2 + S Succinyldihydrolipoamide in the cytosol. Oxoglutarate dehydrogenase (lipoamide) (EC 1.2.4.2), encoded by WP_013477771.1.
Subsystem: TCA cycle

- L-Alanine + H2O + Nicotinamide adenine dinucleotide → H+ + Nicotinamide adenine dinucleotide - reduced + Ammonium + Pyruvate in the cytosol. L-alanine dehydrogenase (EC 1.4.1.1), encoded by WP_013479303.1.
- N2-Acetyl-L-ornithine + L-Glutamate ⇌ N-Acetyl-L-glutamate + Ornithine in the cytosol. Ornithine transacetylase (EC 2.3.1.35), encoded by WP_013478831.1 or WP_013480707.1.
Subsystem: Amino Acid Metabolism

- 2-Oxoglutarate + D-Alanine ⇌ D-Glutamate + Pyruvate in the cytosol. D-alanine transaminase (EC 2.6.1.21), encoded by WP_013480330.1.
Subsystem: Stickland Reaction

- D-Glyceraldehyde + H+ + Nicotinamide adenine dinucleotide phosphate - reduced → Glycerol + Nicotinamide adenine dinucleotide phosphate in the cytosol. Alcohol dehydrogenase  glycerol  NADP (EC 1.1.1.72), encoded by WP_013479853.1.
- D-Glyceraldehyde + H2O + Nicotinamide adenine dinucleotide → (R)-Glycerate + 2 H+ + Nicotinamide adenine dinucleotide - reduced in the cytosol. D-Glyceraldehyde dehydrogenase (EC 1.2.1.3), encoded by WP_013479241.1.
Subsystem: Glycerolipid metabolism

- Formaldehyde + H2O + Nicotinamide adenine dinucleotide → Formate + 2 H+ + Nicotinamide adenine dinucleotide - reduced in the cytosol. Aldehyde dehydrogenase  formaldehyde  NAD (EC 1.2.1.46), encoded by WP_013480644.1.
Subsystem: Redox Metabolism

- H2O + Cellobiose → 2 D-Glucose in the cytosol. Beta-glucosidase (EC 3.2.1.74), encoded by WP_013479096.1 or WP_013480851.1.
Subsystem: Starch and sucrose metabolism

- Phosphate + Cellobiose ⇌ D-Glucose 1-phosphate + D-Glucose in the cytosol. Cellobiose phosphorylase (EC 2.4.1.20), encoded by WP_013478816.1.
- 124 H2O + Celluose (n=500 repeating units, beta-1,4 glc) → 125 Cellulose (n=4 repeating units) in the extracellular space. Endoglucanase (beta-1,4 glc) (extracellular), encoded by WP_013478881.1.
Subsystem: Cellulose Metabolism

- 4 H+ [cytosol] + 0.5 O2 [cytosol] + Menaquinol 7 [cytosol] → H2O [cytosol] + 4 H+ [extracellular space] + Menaquinone 7 [cytosol]. Menauinol oxidase  72 protons, no gene assigned.
- H+ + Nicotinamide adenine dinucleotide - reduced + Menaquinone 7 → Nicotinamide adenine dinucleotide + Menaquinol 7 in the cytosol. NADH dehydrogenase  Menaquinone 7  no proton, encoded by WP_013478172.1.
Subsystem: Membrane bioenergetics

- ATP + Deoxyguanosine → ADP + DGMP + H+ in the cytosol. Deoxyguanosine kinase (EC 2.7.1.113, 2.7.1.145, 2.7.1.74), no gene assigned.
Subsystem: Purine metabolism

- GTP + 3 H2O → Formate + 2 H+ + Diphosphate + 2 5 Diamino 6 hydroxy 4 5 phosphoribosylamino pyrimidine in the cytosol. GTP cyclohydrolase II, encoded by WP_013480400.1.
- H+ + H2O + 2 5 Diamino 6 hydroxy 4 5 phosphoribosylamino pyrimidine → 5-Amino-6-(5'-phosphoribosylamino)uracil + Ammonium in the cytosol. Diaminohydroxyphosphoribosylaminopyrimidine deaminase, encoded by WP_013478432.1 or WP_013480402.1.
Subsystem: Riboflavin metabolism

- H+ + Nicotinamide adenine dinucleotide - reduced + 6,7-Dihydrobiopterin → Nicotinamide adenine dinucleotide + Tetrahydrobiopterin in the cytosol. 6,7-dihydropteridine reductase (EC 1.5.1.34), no gene assigned.
Subsystem: Tetrahydrobiopterin

- Flavin adenine dinucleotide oxidized [cytosol] + D-Gluconate [periplasm] ⇌ Flavin adenine dinucleotide reduced [cytosol] + 2-Dehydro-D-gluconate [periplasm]. GADktpp (EC 1.1.99.3), no gene assigned.
Subsystem: Glycolysis

- 5 L Glutamyl L alanine → L-Alanine + 5-Oxoproline in the cytosol. GGLUCT2, no gene assigned.
Subsystem: Membrane Metabolism

- H2O + Tryptophanyl-beta-D-glucuronide → D-Glucuronate + H+ + L-Tryptophan in the cytosol. Beta-glucuronidase (tryptophanyl), encoded by WP_013480063.1.
- L-Tryptophan + UDP-D-glucuronate ⇌ UDP + Tryptophanyl-beta-D-glucuronide in the cytosol. Glucuronosyltransferase (tryptophanyl), no gene assigned.
Subsystem: Galactose metabolism

- Glyoxylate + H2O + Nicotinamide adenine dinucleotide → 2 H+ + Nicotinamide adenine dinucleotide - reduced + Oxalate in the cytosol. Glyoxylate oxidase, encoded by WP_013479241.1.
- Glyoxylate + L-Serine ⇌ Glycine + Hydroxypyruvate in the cytosol. Serine-glyoxilate aminotransferase (EC 2.6.1.45), no gene assigned.
Subsystem: Glyoxylate and dicarboxylate metabolism

- (R)-S-Lactoylglutathione ⇌ Reduced glutathione + Methylglyoxal in the cytosol. Glyoxalase I; Ni-dependent (EC 4.4.1.5), encoded by WP_013477989.1.
Subsystem: Calvin cycle/Pentose phosphate pathway

- 2 Reduced glutathione + Hydrogen peroxide → Oxidized glutathione + 2 H2O in the cytosol. Glutathione peridoxase (EC 1.11.1.9), encoded by WP_013480549.1.
- ATP + 2 H2O + 5-Oxoproline → ADP + L-Glutamate + H+ + Phosphate in the cytosol. 5-Oxoproline amidohydrolase (ATP-hydrolysing) (ir) (EC 3.5.2.9), no gene assigned.
Subsystem: Glutathione metabolism

- L-Alanine + Reduced glutathione → Cys-Gly + 5 L Glutamyl L alanine in the cytosol. G glutamyltransferase (EC 2.3.2.2), encoded by WP_013479115.1 and WP_013479123.1.
Subsystem: Other Amino Acid Metabolism

- CO2 + H2O ⇌ H+ + Bicarbonate in the cytosol. HCO3 equilibration reaction (EC 4.2.1.1), encoded by WP_013479785.1 (can also be spontaneous).
Subsystem: Butanoate metabolism

- Hydroxymethylglutaryl CoA → Acetoacetate + Acetyl-CoA in the cytosol. Hydroxymethylglutaryl-CoA lyase (EC 4.1.3.4), encoded by WP_013479522.1.
Subsystem: Terpenoid backbone biosynthesis

- H2O + Laminaribiose → 2 D-Glucose in the cytosol. Laminaribiase, encoded by WP_013479096.1 or WP_013480851.1.
- 14 H2O + Laminarin (n=30 repeat units, beta -1,3 glc) → 15 Laminaribiose in the extracellular space. Laminarinase (extracellular), encoded by WP_013480803.1.
Subsystem: Laminarine Metabolism

- 2-C-methyl-D-erythritol 2,4-cyclodiphosphate + H+ → 1-hydroxy-2-methyl-2-(E)-butenyl 4-diphosphate + H2O in the cytosol. 2C-methyl-D-erythritol 2,4 cyclodiphosphate dehydratase, encoded by WP_041658519.1.
Subsystem: Polyprenyl Metabolism

- D-Glucose 6-phosphate → 1D-myo-Inositol 1-phosphate in the cytosol. Myo Inositol 1 phosphate synthase (EC 5.5.1.4), encoded by WP_013479536.1.
Subsystem: Inositol phosphate metabolism

- Coenzyme A + Malonate semialdehyde + Nicotinamide adenine dinucleotide → Acetyl-CoA + CO2 + Nicotinamide adenine dinucleotide - reduced in the cytosol. Methylmalonate-semialdehyde dehydrogenase (malonic semialdehyde) (EC 1.2.1.27), encoded by WP_013481025.1.
Subsystem: Inositol Metabolism

- H+ + Ammonia ⇌ Ammonium in the cytosol. Ammomnium proton dissociation, spontaneous (no gene).
Subsystem: Other

- ATP + H2O → ADP + H+ + Phosphate in the cytosol. Nucleoside-triphosphatase (ATP) (EC 3.6.4.9), encoded by WP_013477594.1 or WP_013479171.1.
- ATP + H2O → ADP + H+ + Phosphate in the cytosol. ATP maintenance requirement (EC 3.6.1.15, 3.6.1.3, 3.6.1.5), spontaneous (no gene).
Subsystem: Biomass and maintenance functions

- H2O + UTP → H+ + Phosphate + UDP in the cytosol. Nucleoside-triphosphatase (UTP) (EC 3.6.1.5), encoded by WP_013477856.1.
Subsystem: Pyrimidine metabolism

- Nitrate + Reduced thioredoxin → H2O + Nitrite + Oxidized thioredoxin in the cytosol. NTRARz, encoded by WP_013478220.1.
Subsystem: Nitrite metabolism

- H+ + Pyruvate + Lipoamide → CO2 + S-Acetyldihydrolipoamide in the cytosol. Pyruvate dehydrogenase (lipoamide) (EC 1.2.4.1), encoded by WP_013480379.1.
- Coenzyme A + S-Acetyldihydrolipoamide ⇌ Acetyl-CoA + Dihydrolipoamide in the cytosol. Pyruvate dehydrogenase (dihydrolipoamide) reversible (EC 2.3.1.12), no gene assigned.
Subsystem: Gluconeogenesis

- O2 + L-Phenylalanine + Tetrahydrobiopterin → H2O + L-Tyrosine + 6,7-Dihydrobiopterin in the cytosol. L-Phenylalanine,tetrahydrobiopterin:oxygen oxidoreductase (4-hydroxylating) Phenylalanine, tyrosine and tryptophan biosynthesis EC:1.14.16.1, encoded by WP_013478207.1.
Subsystem: Homogentisate Pathway

- H2O + Phosphatidylethanolamine (dihexadecanoyl, n-C16:0) → 2-Acyl-sn-glycero-3-phosphoethanolamine (n-C16:0) + H+ + Hexadecanoate (n-C16:0) in the cytosol. PLIPA1E160 (EC 3.1.1.32), no gene assigned.
- H2O + Phosphatidylethanolamine (dioctadecanoyl, n-C18:0) → 2-Acyl-sn-glycero-3-phosphoethanolamine (n-C18:0) + H+ + Octadecanoate (n-C18:0) in the cytosol. PLIPA1E180 (EC 3.1.1.32), no gene assigned.
Subsystem: Fatty Acid Metabolism

- ATP + Diphosphate → ADP + Inorganic triphosphate in the cytosol. Polyphosphate kinase, encoded by WP_013478008.1 or WP_013480477.1.
- ATP + Phosphate → ADP + Diphosphate in the cytosol. Polyphosphate kinase, encoded by WP_013478008.1.
Subsystem: Respiration

- ATP + N2-Formyl-N1-(5-phospho-D-ribosyl)glycinamide + L-Glutamine + H2O → ADP + 2-(Formamido)-N1-(5-phospho-D-ribosyl)acetamidine + L-Glutamate + 2 H+ + Phosphate in the cytosol. Phosphoribosylformylglycinamidine synthase (EC 6.3.5.3), encoded by WP_013480525.1 and WP_013480526.1 and WP_013480528.1.
- 2 H2O + O2 + Urate → Allantoin + CO2 + Hydrogen peroxide in the cytosol. Uricase (EC 1.7.3.3), encoded by WP_013480003.1 or WP_013480005.1.
Subsystem: Nucleotides and nucleic acids

- H2O + Raffinose → D-Fructose + Melibiose in the periplasm. Raffinose hydrolase (EC 3.2.1.26), no gene assigned.
Subsystem: Alternate Carbon source

- H+ [extracellular space] + D-Sorbitol [extracellular space] → H+ [cytosol] + D-Sorbitol [cytosol]. D sorbitol transport in via proton symport, encoded by WP_013480797.1.
Subsystem: Secondary transporters

- H+ + Nicotinamide adenine dinucleotide phosphate - reduced + Succinyl-CoA ⇌ Coenzyme A + Nicotinamide adenine dinucleotide phosphate + Succinic semialdehyde in the cytosol. Succinyl-coA reductase (NADPH) (EC 1.2.1.76), encoded by WP_013479287.1.
Subsystem: Oxidoreduction of electron transfer metabolites

- Hydrogen peroxide + Reduced thioredoxin → 2 H2O + Oxidized thioredoxin in the cytosol. Hydrogen peroxide reductase (thioredoxin) (EC 1.11.1.16), encoded by WP_013480549.1 or (WP_013477620.1 and WP_013480217.1).
Subsystem: Cofactor and Prosthetic Group Metabolism